Organism: Azospirillum palustre. Proteins placed by automatic annotation (unreviewed entries).

Sub-pathway: L-seryl-tRNA(Sec) from L-serine and tRNA(Sec)
Step 1 of 1: serine--tRNA ligase (EC 6.1.1.11). Genes: serS (CRT60_28405, A0A2B8B7U3)
  tRNA(Sec) + L-serine + ATP = L-seryl-tRNA(Sec) + AMP + diphosphate + H(+) [RHEA:42580]
  tRNA(Ser) + L-serine + ATP = L-seryl-tRNA(Ser) + AMP + diphosphate + H(+) [RHEA:12292]

Pathway: selenocysteinyl-tRNA(Sec) biosynthesis (aminoacyl-trna biosynthesis) in Azospirillum palustre.
